Pyrimidine metabolism in Francisella cf. novicida (strain Fx1)
Subsystem of Path2Models BMID000000142770, a genome-scale metabolic model of Francisella cf. novicida (strain Fx1). It holds 64 reactions and 39 genes.
The model assigns no subsystems; reactions are grouped by the KEGG pathway of their KEGG reaction, so a group may be only a fragment of its pathway. Arrows are two-way because the pipeline did not curate directions.

1. ATP:UMP phosphotransferase (MNXR56029_i), EC 2.7.4.14, 2.7.4.22, 2.7.4.25, 2.7.4.4
   UDP + ADP ⇌ ATP + UMP(2-)  (intracellular)
   Genes: FNFX1_0233 or FNFX1_0990
   KEGG R00158

2. UMP:diphosphate phospho-alpha-D-ribosyltransferase (MNXR56037_i), EC 2.4.2.9
   uracil + 5-phosphoribosyl diphosphate ⇌ diphosphate(3-) + UMP(2-)  (intracellular)
   Genes: FNFX1_0622
   KEGG R00966

3. Orotidine-5'-phosphate:diphosphate phospho-alpha-D-ribosyl-transferase (MNXR55810_i), EC 2.4.2.10
   orotate + 5-phosphoribosyl diphosphate ⇌ diphosphate(3-) + orotidine 5'-phosphate(3-)  (intracellular)
   Genes: FNFX1_0518
   KEGG R01870

4. orotidine-5'-phosphate carboxy-lyase (UMP-forming) (MNXR3967_i), EC 4.1.1.23
   H(+) + orotidine 5'-phosphate(3-) ⇌ CO(2) + UMP(2-)  (intracellular)
   Genes: FNFX1_0043
   KEGG R00965

5. ATP:uridine 5'-phosphotransferase (MNXR5306_i), EC 2.7.1.48
   H(+) + ADP + UMP(2-) ⇌ uridine + ATP  (intracellular)
   Genes: FNFX1_0605
   KEGG R00964

6. UTP:uridine 5'-phosphotransferase (MNXR59210_i), EC 2.7.1.48
   2 H(+) + UDP + UMP(2-) ⇌ UTP (3-) + uridine  (intracellular)
   Genes: FNFX1_0605
   KEGG R00967

7. GTP:uridine 5'-phosphotransferase (MNXR56043_i), EC 2.7.1.48
   H(+) + uridine + GTP ⇌ H(+) + GDP(2-) + UMP(2-)  (intracellular)
   Genes: FNFX1_0605
   KEGG R00968

8. GTP:cytidine 5'-phosphotransferase (MNXR55181_i), EC 2.7.1.-, 2.7.1.48
   H(+) + cytidine + GTP ⇌ H(+) + GDP(2-) + CMP  (intracellular)
   Genes: FNFX1_0605
   KEGG R00517

9. ITP:uridine 5'-phosphotransferase (MNXR56044_i), EC 2.7.1.48
   2 H(+) + UMP(2-) + IDP ⇌ uridine + ITP(3-)  (intracellular)
   Genes: FNFX1_0605
   KEGG R00970

10. ITP:cytidine 5'-phosphotransferase (MNXR59209_i), EC 2.7.1.48
   2 H(+) + CMP + IDP ⇌ cytidine + ITP(3-)  (intracellular)
   Genes: FNFX1_0605
   KEGG R00962

11. ATP:cytidine 5'-phosphotransferase (MNXR1376_i), EC 2.7.1.-, 2.7.1.48, 2.7.1.76
   H(+) + CMP + ADP ⇌ ATP + cytidine  (intracellular)
   Genes: FNFX1_0605
   KEGG R00513

12. UTP:cytidine 5'-phosphotransferase (MNXR59163_i), EC 2.7.1.48
   2 H(+) + UDP + CMP ⇌ UTP (3-) + cytidine  (intracellular)
   Genes: FNFX1_0605
   KEGG R00516

13. dATP:cytidine 5'-phosphotransferase (MNXR59265_i), EC 2.7.1.48
   H(+) + CMP + dADP ⇌ dATP + cytidine  (intracellular)
   Genes: FNFX1_0605
   KEGG R01548

14. dGTP:cytidine 5'-phosphotransferase (MNXR59318_i), EC 2.7.1.48
   2 H(+) + CMP + dGDP ⇌ cytidine + dGTP(3-)  (intracellular)
   Genes: FNFX1_0605
   KEGG R02091

15. dTTP:cytidine 5'-phosphotransferase (MNXR59319_i), EC 2.7.1.48
   2 H(+) + dTDP + CMP ⇌ cytidine + dTTP(3-)  (intracellular)
   Genes: FNFX1_0605
   KEGG R02096

16. dCTP:cytidine 5'-phosphotransferase (MNXR59359_i), EC 2.7.1.48
   2 H(+) + CMP + dCDP ⇌ cytidine + dCTP(3-)  (intracellular)
   Genes: FNFX1_0605
   KEGG R02371

17. dUTP:cytidine 5'-phosphotransferase (MNXR59360_i), EC 2.7.1.48
   2 H(+) + CMP + dUDP ⇌ cytidine + dUTP(3-)  (intracellular)
   Genes: FNFX1_0605
   KEGG R02372

18. Cytidine-5'-monophosphate phosphohydrolase (MNXR3877_i), EC 3.1.3.1, 3.1.3.2, 3.1.3.5
   H2O + CMP ⇌ cytidine + phosphate  (intracellular)
   Genes: FNFX1_0506
   KEGG R00511

19. Cytidine aminohydrolase (MNXR1374_i), EC 3.5.4.5
   H(+) + H2O + cytidine ⇌ NH4(+) + uridine  (intracellular)
   Genes: FNFX1_0658
   KEGG R01878

20. CTP aminohydrolase (MNXR1476_i), EC 3.5.4.13
   H(+) + H2O + CTP(3-) ⇌ UTP (3-) + NH4(+)  (intracellular)
   Genes: FNFX1_0886
   KEGG R00568

21. UTP:ammonia ligase (ADP-forming) (MNXR1317_i), EC 6.3.4.2
   2 H(+) + CTP(3-) + ADP + phosphate ⇌ UTP (3-) + NH4(+) + ATP  (intracellular)
   Genes: FNFX1_0276
   KEGG R00571

22. dCTP aminohydrolase (MNXR1475_i), EC 3.5.4.13, 3.5.4.14
   H(+) + H2O + dCTP(3-) ⇌ NH4(+) + dUTP(3-)  (intracellular)
   Genes: FNFX1_0886
   KEGG R02325

23. dUTP:uridine 5'-phosphotransferase (MNXR59355_i), EC 2.7.1.48
   2 H(+) + dUDP + UMP(2-) ⇌ uridine + dUTP(3-)  (intracellular)
   Genes: FNFX1_0605
   KEGG R02332

24. dUTP nucleotidohydrolase (MNXR1816_i), EC 3.6.1.19, 3.6.1.23
   H2O + dUTP(3-) ⇌ H(+) + diphosphate(3-) + dUMP  (intracellular)
   Genes: FNFX1_0237 or FNFX1_1505
   KEGG R02100

25. ATP:dUMP phosphotransferase (MNXR56041_i), EC 2.7.4.14, 2.7.4.22, 2.7.4.25, 2.7.4.4, 2.7.4.9, 2.7.4.-
   dUDP + ADP ⇌ dUMP + ATP  (intracellular)
   Genes: FNFX1_1634
   KEGG R02098

26. ATP:deoxyuridine 5'-phosphotransferase (MNXR1812_i), EC 2.7.1.21, 2.7.1.76
   H(+) + dUMP + ADP ⇌ ATP + 2'-deoxyuridine  (intracellular)
   Genes: FNFX1_1101
   KEGG R02099

27. Deoxycytidine aminohydrolase (MNXR1478_i), EC 3.5.4.14, 3.5.4.5
   H(+) + H2O + 2'-deoxycytidine ⇌ NH4(+) + 2'-deoxyuridine  (intracellular)
   Genes: FNFX1_0658
   KEGG R02485

28. deoxyuridine:orthophosphate 2-deoxy-D-ribosyltransferase (MNXR1813_i), EC 2.4.2.1, 2.4.2.2, 2.4.2.23, 2.4.2.4
   2'-deoxyuridine + phosphate ⇌ uracil + 2-deoxy-alpha-D-ribose 1-phosphate(2-)  (intracellular)
   Genes: FNFX1_0676
   KEGG R02484

29. Uridine:phosphate alpha-D-ribosyltransferase (MNXR4548_i), EC 2.4.2.2, 2.4.2.3
   uridine + phosphate ⇌ uracil + alpha-D-ribose 1-phosphate(2-)  (intracellular)
   Genes: FNFX1_0659
   KEGG R01876

30. 5,10-Methylenetetrahydrofolate:dUMP C-methyltransferase (MNXR5095_i), EC 2.1.1.45
   (6R)-5,10-methylenetetrahydrofolate + dUMP ⇌ dTMP + dihydrofolate(2-)  (intracellular)
   Genes: FNFX1_1290
   KEGG R02101

31. ATP:dTMP phosphotransferase (MNXR55303_i), EC 2.7.4.12, 2.7.4.9
   dTDP + ADP ⇌ dTMP + ATP  (intracellular)
   Genes: FNFX1_1634
   KEGG R02094

32. Thymidylate 5'-phosphohydrolase (MNXR3878_i), EC 3.1.3.35, 3.1.3.5
   H2O + dTMP ⇌ thymidine + phosphate  (intracellular)
   Genes: FNFX1_0506
   KEGG R01569

33. ATP:thymidine 5'-phosphotransferase (MNXR5091_i), EC 2.7.1.21
   H(+) + dTMP + ADP ⇌ ATP + thymidine  (intracellular)
   Genes: FNFX1_1101
   KEGG R01567

34. UTP:RNA uridylyltransferase (MNXR59158_i), EC 2.7.7.48, 2.7.7.52, 2.7.7.6
   diphosphate(3-) + A 3'-phosphopolynucleotide ⇌ UTP (3-) + A 3'-phosphopolynucleotide  (intracellular)
   Genes: FNFX1_0268 or FNFX1_0606 or FNFX1_1445 or FNFX1_1606 or FNFX1_1607
   KEGG R00443

35. polyribonucleotide:phosphate uridylyltransferase (MNXR59153_i), EC 2.7.7.8
   UDP + A 3'-phosphopolynucleotide ⇌ A 3'-phosphopolynucleotide + phosphate  (intracellular)
   Genes: FNFX1_0602
   KEGG R00438

36. CTP:RNA cytidylyltransferase (DNA-directed) (MNXR59157_i), EC 2.7.7.48, 2.7.7.6
   A 3'-phosphopolynucleotide + CTP(3-) ⇌ diphosphate(3-) + A 3'-phosphopolynucleotide  (intracellular)
   Genes: FNFX1_0268 or FNFX1_0606 or FNFX1_1445 or FNFX1_1606 or FNFX1_1607
   KEGG R00442

37. polyribonucleotide:phosphate cytidylyltransferase (MNXR59155_i), EC 2.7.7.8
   CDP + A 3'-phosphopolynucleotide ⇌ A 3'-phosphopolynucleotide + phosphate  (intracellular)
   Genes: FNFX1_0602
   KEGG R00440

38. Deoxycytidine triphosphate:DNA deoxynucleotidyltransferase (DNA-directed) (MNXR14584_i), EC 2.7.7.7
   diphosphate(3-) + DNA ⇌ dCTP(3-) + DNA  (intracellular)
   Genes: FNFX1_0002 or FNFX1_0162 or FNFX1_0169 or FNFX1_0213 or FNFX1_0484 or FNFX1_0541 or FNFX1_1002 or FNFX1_1640
   KEGG R00377

39. dCTP:uridine 5'-phosphotransferase (MNXR59354_i), EC 2.7.1.48
   2 H(+) + dCDP + UMP(2-) ⇌ uridine + dCTP(3-)  (intracellular)
   Genes: FNFX1_0605
   KEGG R02327

40. ATP:dCDP phosphotransferase (MNXR55764_i), EC 2.7.4.6
   H(+) + ATP + dCDP ⇌ dCTP(3-) + ADP  (intracellular)
   Genes: FNFX1_0277
   KEGG R02326

41. dATP:uridine 5'-phosphotransferase (MNXR59266_i), EC 2.7.1.48
   H(+) + dADP + UMP(2-) ⇌ dATP + uridine  (intracellular)
   Genes: FNFX1_0605
   KEGG R01549

42. dGTP:uridine 5'-phosphotransferase (MNXR59295_i), EC 2.7.1.48
   2 H(+) + dGDP + UMP(2-) ⇌ uridine + dGTP(3-)  (intracellular)
   Genes: FNFX1_0605
   KEGG R01880

43. dTTP:uridine 5'-phosphotransferase (MNXR59320_i), EC 2.7.1.48
   2 H(+) + dTDP + UMP(2-) ⇌ uridine + dTTP(3-)  (intracellular)
   Genes: FNFX1_0605
   KEGG R02097

44. deoxythymidine triphosphate:DNA deoxynucleotidyltransferase (DNA-directed) (MNXR14585_i), EC 2.7.7.7
   diphosphate(3-) + DNA ⇌ dTTP(3-) + DNA  (intracellular)
   Genes: FNFX1_0002 or FNFX1_0162 or FNFX1_0169 or FNFX1_0213 or FNFX1_0484 or FNFX1_0541 or FNFX1_1002 or FNFX1_1640
   KEGG R00378

45. ATP:dTDP phosphotransferase (MNXR55761_i), EC 2.7.4.6
   H(+) + dTDP + ATP ⇌ dTTP(3-) + ADP  (intracellular)
   Genes: FNFX1_0277
   KEGG R02093

46. Uridine 5'-monophosphate phosphohydrolase (MNXR3875_i), EC 3.1.3.1, 3.1.3.2, 3.1.3.25, 3.1.3.31, 3.1.3.5, 3.1.4.16
   H2O + UMP(2-) ⇌ uridine + phosphate  (intracellular)
   Genes: FNFX1_0506
   KEGG R00963

47. Uridine triphosphate pyrophosphohydrolase (MNXR3903_i), EC 3.1.3.31, 3.1.4.1, 3.6.1.19, 3.6.1.23, 3.6.1.8, 3.6.1.9
   H(+) + diphosphate(3-) + UMP(2-) ⇌ UTP (3-) + H2O  (intracellular)
   Genes: FNFX1_1505
   KEGG R00662

48. ATP:UDP phosphotransferase (MNXR55759_i), EC 2.7.4.6
   H(+) + UDP + ATP ⇌ UTP (3-) + ADP  (intracellular)
   Genes: FNFX1_0277
   KEGG R00156

49. UTP:L-glutamine amido-ligase (ADP-forming) (MNXR32700_i), EC 6.3.4.2
   2 H(+) + CTP(3-) + ADP + L-glutamate + phosphate ⇌ UTP (3-) + H2O + ATP + L-glutamine zwitterion  (intracellular)
   Genes: FNFX1_0276
   KEGG R00573

50. hydrogen-carbonate:L-glutamine amido-ligase (ADP-forming, carbamate-phosphorylating) (MNXR33037_i), EC 6.3.5.5
   H2O + 2 ATP + L-glutamine zwitterion + bicarbonate ⇌ 2 H(+) + carbamoyl phosphate(2-) + 2 ADP + L-glutamate + phosphate  (intracellular)
   Genes: FNFX1_0026 or FNFX1_0027
   KEGG R00575

51. carbamoyl-phosphate:L-aspartate carbamoyltransferase (MNXR856_i), EC 2.1.3.2
   H(+) + N-carbamoyl-L-aspartate(2-) + phosphate ⇌ carbamoyl phosphate(2-) + L-aspartate(1-)  (intracellular)
   Genes: FNFX1_0023
   KEGG R01397

52. ATP:dUDP phosphotransferase (MNXR55763_i), EC 2.7.4.6
   H(+) + ATP + dUDP ⇌ dUTP(3-) + ADP  (intracellular)
   Genes: FNFX1_0277
   KEGG R02331

53. (S)-dihydroorotate:fumarate oxidoreductase (MNXR9364_i), EC 1.3.98.1
   orotate + succinate(2-) ⇌ (S)-dihydroorotate + fumarate(2-)  (intracellular)
   Genes: FNFX1_0044
   KEGG R01867

54. (S)-dihydroorotate amidohydrolase (MNXR1576_i), EC 3.5.2.3
   H2O + (S)-dihydroorotate ⇌ H(+) + N-carbamoyl-L-aspartate(2-)  (intracellular)
   Genes: FNFX1_0031
   KEGG R01993

55. (S)-dihydroorotate:quinone oxidoreductase (MNXR59294_i), EC 1.3.5.2
   orotate + a quinol ⇌ a quinone + (S)-dihydroorotate  (intracellular)
   Genes: FNFX1_0044
   KEGG R01868

56. (S)-dihydroorotate:NAD+ oxidoreductase (MNXR5700_i), EC 1.3.1.14, 1.3.3.2, 1.3.99.11
   H(+) + NADH(2-) + orotate ⇌ (S)-dihydroorotate + NAD(+)  (intracellular)
   Genes: FNFX1_0044
   KEGG R01869

57. ATP:CDP phosphotransferase (MNXR55760_i), EC 2.7.4.3, 2.7.4.6
   H(+) + CDP + ATP ⇌ CTP(3-) + ADP  (intracellular)
   Genes: FNFX1_0277
   KEGG R00570

58. ATP:CMP phosphotransferase (MNXR55182_i), EC 2.7.4.14, 2.7.4.25, 2.7.4.3
   CDP + ADP ⇌ ATP + CMP  (intracellular)
   Genes: FNFX1_0990
   KEGG R00512

59. 2'-Deoxyuridine 5'-diphosphate:oxidized-thioredoxin 2'-oxidoreductase (MNXR55892_i), EC 1.17.4.1
   thioredoxin + UDP ⇌ thioredoxin disulfide + H2O + dUDP  (intracellular)
   Genes: FNFX1_1015
   KEGG R02018

60. NADPH:oxidized-thioredoxin oxidoreductase (MNXR5117_i), EC 1.6.4.5, 1.8.1.9
   H(+) + thioredoxin disulfide + NADPH ⇌ thioredoxin + NADP(+)  (intracellular)
   Genes: FNFX1_0572
   KEGG R02016

61. 2'-Deoxycytidine diphosphate:oxidized-thioredoxin 2'-oxidoreductase (MNXR55890_i), EC 1.17.4.1
   thioredoxin + CDP ⇌ thioredoxin disulfide + H2O + dCDP  (intracellular)
   Genes: FNFX1_1015
   KEGG R02024

62. ATP:dCMP phosphotransferase (MNXR55188_i), EC 2.7.4.14, 2.7.4.25, 2.7.4.-
   dCDP + ADP ⇌ dCMP(2-) + ATP  (intracellular)
   Genes: FNFX1_0990
   KEGG R01665

63. 2'-Deoxycytidine 5'-monophosphate phosphohydrolase (MNXR3876_i), EC 3.1.3.-, 3.1.3.5
   H2O + dCMP(2-) ⇌ 2'-deoxycytidine + phosphate  (intracellular)
   Genes: FNFX1_0506
   KEGG R01664

64. dCDP nucleotidohydrolase (MNXR55753_i), EC 3.6.1.12, 3.6.1.15, 3.6.1.19, 3.6.1.6, 3.6.1.9
   H2O + dCDP ⇌ H(+) + dCMP(2-) + phosphate  (intracellular)
   Genes: FNFX1_0990
   KEGG R01667